Organism: Brassica oleracea
Source: MapMan bin assignment (PLAZA 5.0)

Cytosolic glucanotransferase (1):
BolC4t21874H

Cytosolic alpha-glucan phosphorylase (1):
BolC3t19401H

MapMan bin: Carbohydrate metabolism > starch metabolism > degradation > maltose metabolism
Identifier: 3.2.3.5
Parent bin: Carbohydrate metabolism > starch metabolism > degradation
Child terms with annotated genes: Carbohydrate metabolism > starch metabolism > degradation > maltose metabolism > cytosolic glucanotransferase (DPE2) (1); Carbohydrate metabolism > starch metabolism > degradation > maltose metabolism > cytosolic alpha-glucan phosphorylase (1)
